Pathway: Mitophagy - animal - Macaca nemestrina (pig-tailed macaque)
KEGG pathway mni04137
Organism: Macaca nemestrina (pig-tailed macaque) (Eukaryotes > Animals > Mammals > Primates)
Derived from the reference map by orthology, which does not show that the pathway is active here.
Class: Cellular Processes > Transport and catabolism

Interactions and regulation (reference wiring, genes placed by orthology):
* AMFR activates the complex of RPS27A group (RPS27A, UBB, 105475719 [RP-L40e], 112427474 [RP-S27Ae]) + MFN1 group (MFN1, MFN2, RHOT1, RHOT2, FKBP8, TOMM70) by ubiquitination.
* SMURF2/SMURF1 activates the complex of RPS27A group + MFN1 group by ubiquitination.
* TRAF2 activates the complex of RPS27A group + MFN1 group by ubiquitination.
* MARCHF5 activates the complex of RPS27A group + MFN1 group by ubiquitination.
* AMBRA1 activates PINK1 and HUWE1.
* PINK1 activates BCL2L1 by phosphorylation.
* BCL2L1 inhibits PGAM5.
* PGAM5 inhibits FUNDC1 by dephosphorylation.
* FUNDC1 binds GABARAP group (GABARAP, GABARAPL2, GABARAPL1, MAP1LC3C, MAP1LC3B, MAP1LC3A, 105476784 [MAP1LC]).
* HUWE1 activates the complex of RPS27A group + MFN1 group by ubiquitination.
* The complex of PINK1 + TOMM40/TOMM40L + TOMM70 + TOMM20L/TOMM20 + TOMM7 activates SIAH1/105499043 [SIAH1] and BECN1/BECN2.
* The complex of PINK1 + TOMM40/TOMM40L + TOMM70 + TOMM20L/TOMM20 + TOMM7 activates PRKN by phosphorylation.
* SIAH1/105499043 [SIAH1] activates the complex of RPS27A group + MFN1 group by ubiquitination.
* PRKN activates the complex of RPS27A group + MFN1 group by ubiquitination.
* PRKN inhibits MFN2.
* MFN2 binds OPA1.
* MUL1 activates the complex of RPS27A group + MFN1 group by ubiquitination.
* TBK1 activates SQSTM1, CALCOCO2 and OPTN by phosphorylation.
* CALCOCO2 binds GABARAP group.
* SQSTM1 binds GABARAP group.
* OPTN binds GABARAP group.
* USP8 activates PRKN.
* USP15 inhibits MFN1 group.
* MFN1 group binds TAX1BP1, SQSTM1, CALCOCO2, OPTN and NBR1.
* TAX1BP1 binds GABARAP group.
* NBR1 binds GABARAP group.
* USP30 inhibits MFN1 group.
* CSNK2A2/CSNK2A1/CSNK2B inhibits FUNDC1 by phosphorylation.
* SRC inhibits FUNDC1 by phosphorylation.
* ULK1 activates FUNDC1, BNIP3 and BNIP3L by phosphorylation.
* BNIP3L binds GABARAP group.
* BNIP3 binds GABARAP group.
* EIF2AK3 phosphorylates EIF2S1.
* EIF2S1 activates ATF4.
* ATF4 induces expression of PRKN.
* HRAS group (HRAS, KRAS, NRAS, MRAS, RRAS, RRAS2) indirectly activates HIF1A.
* HIF1A induces expression of BNIP3 and BNIP3L.
* MAPK10/MAPK9/MAPK8 activates JUN by phosphorylation.
* E2F1 induces expression of BNIP3.
* RELA represses expression of BNIP3.
* BCL2L13 binds GABARAP group.
* FKBP8 binds GABARAP group.
* MUL1 binds GABARAP group.
* SAMM50 binds GABARAP group.
* PHB2 binds GABARAP group.
* NLRX1 binds GABARAP group.
* MTX3 group (MTX3, MTX2, MTX1, 105498259 [MTX]) binds GABARAP group.
* FOXO3 activates CITED2.
* CITED2 represses expression of BNIP3L.
* SP1 induces expression of BNIP3L.
* TP53 induces expression of BNIP3L.
* RABGEF1 activates RAB5A/RAB5B/RAB5C.
* The complex of MON1A/MON1B + CCZ1 activates RAB7A/RAB7B.
* PRKN indirectly activates MITF, TFEB and TFE3.
* FIS1 activates TBC1D15/TBC1D17.
* TBC1D15/TBC1D17 activates RAB7A/RAB7B.

Genes:
* HRAS (105494134): GTPase HRas isoform X1 [K02833]
* 105475719: ubiquitin-60S ribosomal protein L40-like isoform X1 [K02927]
* RPS27A (105465049): ubiquitin-40S ribosomal protein S27a [K02977]
* 112427474: ubiquitin-40S ribosomal protein S27a-like [K02977]
* CSNK2A2 (105491514): casein kinase II subunit alpha' [K03097; EC 2.7.11.1]
* CSNK2A1 (105496130): casein kinase II subunit alpha isoform X1 [K03097; EC 2.7.11.1]
* CSNK2B (105497628): casein kinase II subunit beta isoform X1 [K03115]
* TRAF2 (105471953): TNF receptor-associated factor 2 isoform X1 [K03173; EC 2.3.2.27]
* EIF2S1 (105472858): eukaryotic translation initiation factor 2 subunit 1 [K03237]
* ATF4 (105464416): cyclic AMP-dependent transcription factor ATF-4 [K04374]
* MAPK10 (105479668): mitogen-activated protein kinase 10 isoform X1 [K04440; EC 2.7.11.24]
* MAPK9 (105484084): mitogen-activated protein kinase 9 [K04440; EC 2.7.11.24]
* MAPK8 (105486663): mitogen-activated protein kinase 8 isoform X1 [K04440; EC 2.7.11.24]
* JUN (105495146): transcription factor AP-1 [K04448]
* TP53 (105473688): cellular tumor antigen p53 [K04451]
* SIAH1 (105492229): E3 ubiquitin-protein ligase SIAH1 isoform X1 [K04506; EC 2.3.2.27]
* 105499043: E3 ubiquitin-protein ligase SIAH1-like [K04506; EC 2.3.2.27]
* PRKN (105487519): E3 ubiquitin-protein ligase parkin isoform X1 [K04556; EC 2.3.2.31]
* BCL2L1 (105496162): bcl-2-like protein 1 isoform X1 [K04570]
* SMURF2 (105469005): E3 ubiquitin-protein ligase SMURF2 [K04678; EC 2.3.2.26]
* SMURF1 (105498089): E3 ubiquitin-protein ligase SMURF1 [K04678; EC 2.3.2.26]
* SP1 (105474275): transcription factor Sp1 isoform X1 [K04684]
* RELA (105469585): transcription factor p65 isoform X1 [K04735]
* TBK1 (105473459): serine/threonine-protein kinase TBK1 [K05410; EC 2.7.11.10]
* PINK1 (105483085): serine/threonine-protein kinase PINK1, mitochondrial [K05688; EC 2.7.11.1]
* SRC (105496309): proto-oncogene tyrosine-protein kinase Src isoform X1 [K05704; EC 2.7.10.2]
* MFN2 (105473173): mitofusin-2 [K06030; EC 3.6.5.-]
* SAMM50 (105464310): sorting and assembly machinery component 50 homolog [K07277]
* KRAS (105492133): GTPase KRas isoform X1 [K07827]
* NRAS (105479146): GTPase NRas [K07828]
* RRAS (105497191): ras-related protein R-Ras [K07829]
* RRAS2 (105486925): ras-related protein R-Ras2 isoform X1 [K07830]
* MRAS (105469940): ras-related protein M-Ras isoform X1 [K07831]
* RHOT1 (105485218): mitochondrial Rho GTPase 1 [K07870; EC 3.6.5.-]
* RHOT2 (105485901): mitochondrial Rho GTPase 2 [K07871; EC 3.6.5.-]
* RAB5A (105488903): ras-related protein Rab-5A [K07887]
* RAB5B (105474165): ras-related protein Rab-5B [K07888]
* RAB5C (105472127): ras-related protein Rab-5C [K07889]
* RAB7A (105477787): ras-related protein Rab-7a [K07897; EC 3.6.5.2]
* RAB7B (105484833): Ras-related protein Rab-7B [K07898]
* HIF1A (105473669): hypoxia-inducible factor 1 alpha [K08268]
* BECN1 (105472097): beclin-1 isoform X1 [K08334]
* BECN2 (105474659): beclin-2 [K08334]
* GABARAP (105473310): gamma-aminobutyric acid receptor-associated protein [K08341]
* GABARAPL2 (105491261): gamma-aminobutyric acid receptor-associated protein-like 2 isoform X1 [K08341]
* GABARAPL1 (105499929): gamma-aminobutyric acid receptor-associated protein-like 1 [K08341]
* UBB (105491094): LOW QUALITY PROTEIN: polyubiquitin-B [K08770]
* EIF2AK3 (105496025): eukaryotic translation initiation factor 2-alpha kinase 3 [K08860; EC 2.7.11.1]
* TFE3 (105493918): transcription factor E3 [K09105]
* FOXO3 (105492041): forkhead box protein O3 [K09408]
* MITF (105479570): microphthalmia-associated transcription factor [K09455]
* FKBP8 (105486522): peptidyl-prolyl cis-trans isomerase FKBP8 isoform X1 [K09574; EC 5.2.1.8]
* MAP1LC3C (105474793): microtubule-associated proteins 1A/1B light chain 3C [K10435]
* 105476784: microtubule-associated proteins 1A/1B light chain 3C [K10435]
* MAP1LC3B (105488814): microtubule-associated proteins 1A/1B light chain 3B isoform X1 [K10435]
* MAP1LC3A (105496242): microtubule-associated proteins 1A/1B light chain 3A isoform X1 [K10435]
* HUWE1 (105493783): E3 ubiquitin-protein ligase HUWE1 isoform X1 [K10592; EC 2.3.2.26]
* AMFR (105494067): E3 ubiquitin-protein ligase AMFR isoform X1 [K10636; EC 2.3.2.36]
* MARCHF5 (105480322): E3 ubiquitin-protein ligase MARCH5 [K10660; EC 2.3.2.27]
* TOMM40 (105478520): mitochondrial import receptor subunit TOM40 homolog [K11518]
* TOMM40L (105498211): mitochondrial import receptor subunit TOM40B isoform X1 [K11518]
* USP8 (105490448): ubiquitin carboxyl-terminal hydrolase 8 isoform X1 [K11839; EC 3.4.19.12]
* USP30 (105498173): ubiquitin carboxyl-terminal hydrolase 30 isoform X1 [K11851; EC 3.4.19.12]
* NLRX1 (105476376): NLR family member X1 isoform X1 [K12653]
* VCP (105485714): transitional endoplasmic reticulum ATPase [K13525]
* SQSTM1 (105483997): sequestosome-1 isoform X1 [K14381]
* BNIP3 (105470908): LOW QUALITY PROTEIN: BCL2/adenovirus E1B 19 kDa protein-interacting protein 3 [K15464]
* BNIP3L (105482031): BCL2/adenovirus E1B 19 kDa protein-interacting protein 3-like isoform X1 [K15465]
* BCL2L13 (105480752): Bcl-2-like protein 13 [K15485]
* TFEB (105489619): transcription factor EB [K15590]
* PGAM5 (105490568): serine/threonine-protein phosphatase PGAM5, mitochondrial isoform X1 [K15637; EC 3.1.3.16]
* MUL1 (105483088): mitochondrial ubiquitin ligase activator of NFKB 1 isoform X1 [K15688; EC 2.3.2.27]
* OPA1 (105470834): dynamin-like 120 kDa protein, mitochondrial isoform X1 [K17079; EC 3.6.5.5]
* PHB2 (105484217): prohibitin-2 [K17081]
* E2F1 (105496223): transcription factor E2F1 [K17454]
* TOMM70 (105477480): mitochondrial import receptor subunit TOM70 [K17768]
* TOMM20L (105473620): TOMM20-like protein 1 isoform X1 [K17770]
* TOMM20 (105474598): mitochondrial import receptor subunit TOM20 homolog [K17770]
* TOMM7 (105475682): mitochondrial import receptor subunit TOM7 homolog [K17771]
* MTX3 (105475081): metaxin-3 isoform X1 [K17776]
* MTX2 (105483182): metaxin-2 isoform X1 [K17776]
* MTX1 (105498005): metaxin-1-like [K17776]
* 105498259: metaxin-1 [K17776]
* ATG9B (105474904): autophagy-related protein 9B [K17907]
* ATG9A (105481253): autophagy-related protein 9A [K17907]
* FIS1 (105492739): mitochondrial fission 1 protein [K17969]
* AMBRA1 (105471664): activating molecule in BECN1-regulated autophagy protein 1 isoform X1 [K17985]
* FUNDC1 (105463454): FUN14 domain-containing protein 1 isoform X1 [K17986]
* NBR1 (105472076): next to BRCA1 gene 1 protein isoform X1 [K17987]
* TBC1D17 (105497177): TBC1 domain family member 17 [K19945]
* OPTN (105490617): optineurin [K19946]
* RABGEF1 (105466392): Rab5 GDP/GTP exchange factor [K20131]
* TBC1D15 (105473364): TBC1 domain family member 15 [K20168]
* MON1A (105480465): vacuolar fusion protein MON1 [K20195]
* MON1B (105491245): vacuolar fusion protein MON1 [K20195]
* USP15 (105474041): ubiquitin carboxyl-terminal hydrolase 15 isoform X1 [K21343; EC 3.4.19.12]
* TAX1BP1 (105475772): tax1-binding protein 1 [K21347]
* CALCOCO2 (105472331): calcium-binding and coiled-coil domain-containing protein 2 isoform X1 [K21348]
* MFN1 (105489971): mitofusin-1 [K21356; EC 3.6.5.-]
* ULK1 (105490544): serine/threonine-protein kinase ULK1 [K21357; EC 2.7.11.1]
* CITED2 (105465728): Cbp/p300-interacting transactivator 2 [K21361]
* CCZ1 (105497847): vacuolar fusion protein CCZ1, animal type [K27045]
